One subsystem of AGORA2 Roseburia intestinalis ERR1022474, a genome-scale metabolic model of Roseburia intestinalis ERR1022474, version 2.01: 9 reactions and 4 genes.

- Acetyl-CoA + Butanoyl-CoA <-> 3-Oxohexanoyl-CoA + CoA in the cytosol. acetyl-CoA C-acyltransferase (butanoyl-CoA) (r) (EC 2.3.1.16), encoded by ERR1022474.contigs.RAST.CDS.1950 or ERR1022474.contigs.RAST.CDS.1950.
- Acetyl-CoA + Hexanoyl-CoA (n-C6:0CoA) <-> 3-Oxooctanoyl-CoA + CoA in the cytosol. acetyl-CoA C-acyltransferase (hexanoyl-CoA) (r) (EC 2.3.1.16), encoded by ERR1022474.contigs.RAST.CDS.1950.
- Acetyl-CoA + Octanoyl-CoA (n-C8:0CoA) <-> 3-Oxodecanoyl-CoA + CoA in the cytosol. acetyl-CoA C-acyltransferase (octanoyl-CoA) (r) (EC 2.3.1.16), encoded by ERR1022474.contigs.RAST.CDS.1950.
- Acetyl-CoA + Decanoyl-CoA (n-C10:0CoA) <-> 3-Oxododecanoyl-CoA + CoA in the cytosol. acetyl-CoA C-acyltransferase (decanoyl-CoA) (r) (EC 2.3.1.16), encoded by ERR1022474.contigs.RAST.CDS.1950.
- Acetyl-CoA + Dodecanoyl-CoA (n-C12:0CoA) <-> 3-Oxotetradecanoyl-CoA + CoA in the cytosol. acetyl-CoA C-acyltransferase (dodecanoyl-CoA) (r) (EC 2.3.1.16), encoded by ERR1022474.contigs.RAST.CDS.1950.
- Acetyl-CoA + Tetradecanoyl-CoA (n-C14:0CoA) <-> 3-oxopalmitoyl-CoA(4-) + CoA in the cytosol. acetyl-CoA C-acyltransferase (tetradecanoyl-CoA) (r) (EC 2.3.1.16), encoded by ERR1022474.contigs.RAST.CDS.1950.
- acyl carrier protein + Acetyl-CoA <-> Acetyl-ACP + CoA in the cytosol. Acetyl Coenzyme A Acp Transacylase (EC 2.3.1.38), encoded by ERR1022474.contigs.RAST.CDS.1696 and ERR1022474.contigs.RAST.CDS.1699.
- H2O + gamma-linolenoyl-CoA(4-) -> CoA + H+ + gamma-linolenate in the cytosol. Palmitoyl Coenzyme A Hydrolase (EC 3.1.2.2), no gene assigned.
- acyl carrier protein + Malonyl-CoA <-> CoA + Malonyl-[acyl-carrier protein] in the cytosol. Malonyl Coenzyme A-Acp Transacylase (EC 2.3.1.85), encoded by ERR1022474.contigs.RAST.CDS.1701.

Genes: ERR1022474.contigs.RAST.CDS.1950, ERR1022474.contigs.RAST.CDS.1696, ERR1022474.contigs.RAST.CDS.1699, ERR1022474.contigs.RAST.CDS.1701

Subsystem: Fatty acid oxidation